Polar auxin transport

Organism: Aegilops tauschii
Source: Plant Reactome R-ATA-8858053; GO: auxin polar transport (GO:0009926)

Inferred computationally, by protein orthology, from the curated rice pathway; names of forms and residue numbers follow that pathway's proteins.

Parent pathway: Auxin transport; Root gravitropism

Steps (the source gives no order; links and order are inferred where one step's product is used by another):

(1) Auxin efflux transport (plasma membrane)
Inputs: IAA(-) [cytosol]
Outputs: IAA(-) [periplasmic space]
Catalyst: (PIN) Auxin efflux transporter [plasma membrane], auxin efflux transmembrane transporter activity
Where:
  IAA(-) = indole-3-acetate
  (PIN) Auxin efflux transporter = any of LOC109746713, LOC109754785, AET7Gv20634200, AET3Gv20604000
Leads to: step 2

(2) Auxin influx transport (plasma membrane)
Inputs: IAA(-) [periplasmic space]
Outputs: IAA(-) [cytosol]
Catalyst: Homologues of YSL15 [plasma membrane], iron-nicotianamine transmembrane transporter activity
Where:
  Homologues of YSL15 = any of AET6Gv20628200, AET6Gv20628100
Leads to: step 1

Genes (6): AET3Gv20604000, AET6Gv20628100, AET6Gv20628200, AET7Gv20634200, LOC109746713, LOC109754785